Gut microbiome atlas model msp_0875: Citrate cycle (TCA cycle)
Organism: unclassified Bacteroides (metagenomic species pangenome msp_0875)
5 reactions.
The model file names no subsystems; reactions are grouped by the subsystem or pathway that their identifiers have in BiGG, VMH, KEGG or MetaCyc, so a group may be only a fragment of its pathway.

1. (S)-malate:NAD+ oxidoreductase (rxn00248), EC 1.1.1.37
   NAD + L-Malate ⇌ NADH + Oxaloacetate + H+  (cytosol)

2. Pyruvate:carbon-dioxide ligase (ADP-forming) (rxn00250), EC 6.4.1.1
   ATP + Pyruvate + H2CO3 ⇌ ADP + Phosphate + Oxaloacetate + H+  (cytosol)

3. (S)-Malate hydro-lyase (rxn00799), EC 4.2.1.2
   L-Malate ⇌ H2O + Fumarate  (cytosol)

4. Succinate:ubiquinone oxidoreductase (rxn06109), EC 1.3.5.1
   Succinate + Q ⇌ Fumarate + QH2  (cytosol)

5. 2-oxoglutarate:ferredoxin oxidoreductase (decarboxylating) (rxn14048), EC 1.2.7.3
   CoA + 2-Oxoglutarate + 2 Oxidizedferredoxin → CO2 + 2 H+ + Succinyl-CoA + 2 Reducedferredoxin  (cytosol)